Organism: Olea europaea
Source: MapMan bin assignment (PLAZA 5.0)

Transacting siRNA pathway (6):
Oeu029558.1, Oeu057301.1, Oeu059735.1, Oeu064142.1, Oeu064143.1, Oeu064144.1

MiRNA pathway (24):
Oeu061199.1, Oeu062741.1, Oeu026736.3, Oeu021921.1, Oeu049888.1, Oeu022227.1, Oeu011672.1, Oeu058730.1, Oeu026659.2, Oeu007601.1, Oeu008624.1, Oeu035437.1, Oeu053262.1, Oeu052809.1, Oeu028569.1, Oeu039015.1, Oeu008437.1, Oeu017562.1, Oeu038483.1, Oeu057678.1, Oeu042979.1, Oeu002374.1, Oeu037533.1, Oeu017765.1

MiRNA/siRNA methyltransferase (2):
Oeu021898.3 Oeu014331.2

MapMan bin: RNA processing > mRNA silencing
Identifier: 16.9
Parent bin: RNA processing
Child terms with annotated genes: RNA processing > mRNA silencing > transacting siRNA pathway (6); RNA processing > mRNA silencing > miRNA pathway (24); RNA processing > mRNA silencing > miRNA/siRNA methyltransferase (HEN1) (2)
